XMP biosynthesis via salvage pathway in Gilliamella apicola

Class: Purine metabolism. Proteins placed by automatic annotation (unreviewed entries).

Sub-pathway: XMP from xanthine
Step 1 of 1: xanthine phosphoribosyltransferase (EC 2.4.2.22); hypoxanthine phosphoribosyltransferase (EC 2.4.2.8). Genes: gpt (DKK70_07190, A0A2V4E4X8)
  XMP + diphosphate = xanthine + 5-phospho-alpha-D-ribose 1-diphosphate [RHEA:10800]
  GMP + diphosphate = guanine + 5-phospho-alpha-D-ribose 1-diphosphate [RHEA:25424]
  IMP + diphosphate = hypoxanthine + 5-phospho-alpha-D-ribose 1-diphosphate [RHEA:17973]
